A KEGG organism pathway
Organism: Mesoplasma entomophilum (Prokaryotes > Bacteria > Mycoplasmatota > Mesoplasma)
Genes are placed on KEGG's reference pathway by orthology. The organism may not use every step.
Only part of this genome's gene assignments is listed here.

Reactions
  Dihydropteroate => Dihydrofolate. ATP + Dihydropteroate + L-Glutamate <=> ADP + Orthophosphate + Dihydrofolate (R02237, EC 6.3.2.12, 6.3.2.17). Catalysed by dihydrofolate synthase / folylpolyglutamate synthase: CS528_00300.
  Tetrahydrofolate <=> THF-L-glutamate. ATP + Tetrahydrofolate + L-Glutamate <=> ADP + Orthophosphate + THF-L-glutamate (R00942, EC 6.3.2.17). Catalysed by dihydrofolate synthase / folylpolyglutamate synthase: CS528_00300.
  THF-polyglutamate <=> THF-polyglutamate. ATP + THF-polyglutamate(n) + L-Glutamate <=> ADP + Orthophosphate + THF-polyglutamate(n+1) (R04241, EC 6.3.2.17). Catalysed by dihydrofolate synthase / folylpolyglutamate synthase: CS528_00300.

This pathway is Folate biosynthesis - Mesoplasma entomophilum.
KEGG pathway ment00790
Class: Metabolism > Metabolism of cofactors and vitamins
